2710587.3 (emmamglass/ProbioticsAndWomensHealth): Naphthalene degradation
Organism: Pseudomonas iridis
3 reactions and 16 genes.
The model file names no subsystems; reactions are grouped by the subsystem or pathway that their identifiers have in BiGG, VMH, KEGG or MetaCyc, so a group may be only a fragment of its pathway.
Gene identifiers with a prefix, such as bmyo:BG05_2495, appear to be sequence matches in KEGG and can belong to other species.

1. Alcohol:Nad+ Oxidoreductase (rxn31891_c), EC 1.1.1.1
   (2-Naphthyl)methanol + NAD ⇌ 2-Naphthaldehyde + NADH + H+  (cytosol)
   Genes: bmyo:BG05_2495 or sca:SCA_2269 or reh:H16_B1699 or paej:H70737_30070 or pfo:Pfl01_1311 or pace:A6070_13980 or ene:ENT_01630 or pkr:AYO71_08365 or bxe:Bxe_C1266 or bul:BW21_1944 or ddl:Desdi_2924 or cpra:CPter91_4523 or fgg:FSB75_11245 or sma:SAVERM_7169 or bky:D1093_07110

2. 1-Hydroxymethylnaphthalene:Nad+ Oxidoreductase (rxn04726_c), EC 1.1.1.1
   1-Naphthalenemethanol + NAD ⇌ 1-Naphthaldehyde + NADH + H+  (cytosol)
   Genes: bmyo:BG05_2495 or sca:SCA_2269 or reh:H16_B1699 or paej:H70737_30070 or pfo:Pfl01_1311 or pace:A6070_13980 or ene:ENT_01630 or pkr:AYO71_08365 or bxe:Bxe_C1266 or bul:BW21_1944 or ddl:Desdi_2924 or cpra:CPter91_4523 or fgg:FSB75_11245 or sma:SAVERM_7169 or bky:D1093_07110

3. 2-hydroxy-2H-chromene-2-carboxylate-(3E)-4-(2-hydroxyphenyl)-2-oxobut-3-enoate isomerase (rxn32002_c), EC 5.3.99.-, 5.99.1.4
   trans-O-Hydroxybenzylidenepyruvate → 2-Hydroxychromene-2-carboxylate  (cytosol)
   Genes: buq:AC233_11015